Cellular respiration > tricarboxylic acid cycle > succinate dehydrogenase complex > components > component SDH5
Allium sativum, MapMan bin assignment (PLAZA 5.0)

Identifier: 2.3.6.1.5
Parent bin: Cellular respiration > tricarboxylic acid cycle > succinate dehydrogenase complex > components

Genes assigned to this bin (7):
- Asa2G00635
- Asa2G03843
- Asa2G05999
- Asa2G07280
- Asa5G00769
- Asa6G04139
- Asa8G04446
